Organism: Arabidopsis thaliana
Source: MapMan bin assignment (MapMan store resource 532)

Genes assigned to this bin (2):
- AAPT1 (aminoalcoholphosphotransferase 1)
- AAPT2 (aminoalcoholphosphotransferase)

MapMan bin: Lipid metabolism > glycerolipid metabolism > phosphatidylcholine biosynthesis > aminoalcohol phosphotransferase
Identifier: 5.2.5.4
Parent bin: Lipid metabolism > glycerolipid metabolism > phosphatidylcholine biosynthesis
